Protein modification > acetylation
Eucalyptus grandis, MapMan bin assignment (PLAZA 5.0)

Identifier: 18.2
Parent bin: Protein modification
Child terms with annotated genes: Protein modification > acetylation > NatA N-terminal acetylase complex (2); Protein modification > acetylation > NatB N-terminal acetylase complex (2); Protein modification > acetylation > NatC N-terminal acetylase complex (2); Protein modification > acetylation > N-terminal acetylase (NatD) (1); Protein modification > acetylation > N-terminal acetylase (NatE) (1); Protein modification > acetylation > N-terminal acetylase (NAA70) (1); Protein modification > acetylation > N-terminal acetylase (NAA60) (2)

Protein modification > acetylation > NatA N-terminal acetylase complex (2):
LOC104421888, LOC104449853

Protein modification > acetylation > NatB N-terminal acetylase complex (2):
- LOC104426660 (N-terminal acetyltransferase B complex catalytic subunit NAA20)
- LOC104434120 (N-terminal acetyltransferase B complex auxiliary subunit NAA25)

Protein modification > acetylation > NatC N-terminal acetylase complex (2):
LOC104445415 LOC104453523

Protein modification > acetylation > N-terminal acetylase (NatD) (1):
- LOC104456376 (N-alpha-acetyltransferase 40)

Protein modification > acetylation > N-terminal acetylase (NatE) (1):
LOC104437074

Protein modification > acetylation > N-terminal acetylase (NAA70) (1):
- LOC104454216 (uncharacterized LOC104454216)

Protein modification > acetylation > N-terminal acetylase (NAA60) (2):
Eucgr.H04873, LOC104424271
